L-lysine biosynthesis via DAP pathway in Fusarium vanettenii 77-13-4

Class: Amino-acid biosynthesis. Proteins placed by automatic annotation (unreviewed entries).

Sub-pathway: (S)-tetrahydrodipicolinate from L-aspartate
Step 2 of 4: aspartate-semialdehyde dehydrogenase (EC 1.2.1.11). Genes: NECHADRAFT_35951 (C7YLT4)
  L-aspartate 4-semialdehyde + phosphate + NADP(+) = 4-phospho-L-aspartate + NADPH + H(+) [RHEA:24284]
